Pathway: Adherens junction - Eublepharis macularius (Leopard gecko)
KEGG pathway emc04520
Organism: Eublepharis macularius (Leopard gecko) (Eukaryotes > Animals > Reptiles > Squamata)
Derived from the reference map by orthology, which does not show that the pathway is active here.
Class: Cellular Processes > Cellular community - eukaryotes

Cell-cell adherens junctions (AJs), the most common type of intercellular adhesions, are important for maintaining tissue architecture and cell polarity and can limit cell movement and proliferation. At AJs, E-cadherin serves as an essential cell adhesion molecules (CAMs). The cytoplasmic tail binds beta-catenin, which in turn binds alpha-catenin. Alpha-catenin is associated with F-actin bundles directly and indirectly. The integrity of the cadherin-catenin complex is negatively regulated by phosphorylation of beta-catenin by receptor tyrosine kinases (RTKs) and cytoplasmic tyrosine kinases (Fer, Fyn, Yes, and Src), which leads to dissociation of the cadherin-catenin complex. Integrity of this complex is positively regulated by beta -catenin phosphorylation by casein kinase II, and dephosphorylation by protein tyrosine phosphatases. Changes in the phosphorylation state of beta-catenin affect cell-cell adhesion, cell migration and the level of signaling beta-catenin. Wnt signaling acts as a positive regulator of beta-catenin by inhibiting beta-catenin degradation, which stabilizes beta-catenin, and causes its accumulation. Cadherin may acts as a negative regulator of signaling beta-catenin as it binds beta-catenin at the cell surface and thereby sequesters it from the nucleus. Nectins also function as CAMs at AJs, but are more highly concentrated at AJs than E-cadherin. Nectins transduce signals through Cdc42 and Rac, which reorganize the actin cytoskeleton, regulate the formation of AJs, and strengthen cell-cell adhesion.

## Interactions and regulation (reference wiring, genes placed by orthology)
NECTIN1 group (NECTIN1, NECTIN2, NECTIN3, NECTIN4) binds NECTIN1 group.
NECTIN1 group activates PARD3.
NECTIN1 group acts indirectly on SRC.
SRC activates FARP2 by phosphorylation.
SRC acts indirectly on RAC1/RAC2/RAC3.
FARP2 activates CDC42/129336259 [CDC42].
CDC42/129336259 [CDC42] activates WASL, WAS and IQGAP1.
CDC42/129336259 [CDC42] acts indirectly on RAC1/RAC2/RAC3.
WASL activates ACTB group (ACTB, ACTG1, 129345268 [ACTB_G1], 129345470 [ACTB_G1], 129345681 [ACTB_G1], 129345837 [ACTB_G1], 129332080 [ACTB_G1], 129326230 [ACTB_G1], 129332753 [ACTB_G1]).
ACTB group binds ACTN1/ACTN4, VCL, TJP1 and CTNNA2/CTNNA3/CTNNA1.
ACTN1/ACTN4 binds LMO7 and SSX2IP/129346332 [SSX2IP].
LMO7 binds AFDN.
AFDN binds NECTIN1 group.
AFDN activates ACTB group.
SSX2IP/129346332 [SSX2IP] binds AFDN.
CTNNA2/CTNNA3/CTNNA1 binds ACTN1/ACTN4, VCL and CTNNB1.
VCL binds SORBS1.
SORBS1 binds AFDN.
WAS activates ACTB group.
IQGAP1 activates ACTB group.
RAC1/RAC2/RAC3 activates IQGAP1 and the complex of WASF2 group (WASF2, WASF1, WASF3, 129341583 [WASF3]) + BAIAP2/129338773 [BAIAP2].
The complex of WASF2 group + BAIAP2/129338773 [BAIAP2] activates ACTB group.
CTNND1 activates RAC1 group (RAC1, CDC42, RAC2, RAC3, 129336259 [CDC42]).
RAC1 group inhibits IQGAP1.
ACP1 activates CTNNB1 by dephosphorylation.
PTPRM activates CTNNB1 and CTNND1 by dephosphorylation.
129344298 [CDH1] binds 129344298 [CDH1] and CTNNB1.
CSNK2A1 group (CSNK2A1, CSNK2A2, CSNK2B, 129333182 [CSNK2A]) activates CTNNB1 by phosphorylation.
RHOA/129346103 [RHOA] activates ACTB group.
PTPRB activates CTNNB1 by dephosphorylation.
PTPRF activates CTNNB1 by dephosphorylation.
PTPN1 activates CTNNB1 by dephosphorylation.
PTPN6 activates CTNND1 by dephosphorylation.
PTPRJ activates CTNND1 by dephosphorylation.
CTNND1 inhibits RHOA/129346103 [RHOA].
TCF7 group (TCF7, TCF7L1, TCF7L2, LEF1) binds CTNNB1.
IGF1R inhibits CTNNB1 by phosphorylation.
CTNNB1 activates CTNNB1.
129344298 [CDH1] dissociates from 129344298 [CDH1] and CTNNB1.
IQGAP1 inhibits CTNNB1.
SRC inhibits CTNNB1 by phosphorylation.
YES1 inhibits CTNND1 by phosphorylation.
YES1 activates FYN and FER by phosphorylation.
FER inhibits CTNNB1 and CTNND1 by phosphorylation.
FYN inhibits CTNNB1 and CTNND1 by phosphorylation.
CTNNA2/CTNNA3/CTNNA1 dissociates from CTNNB1 and ACTB group.
CTNNA2/CTNNA3/CTNNA1 binds TJP1 and AFDN.
ACTB group binds AFDN.
CDH5 binds CDH5.
CDH5 binds CTNNB1.
CTNNB1 binds CCM2.
CCM2 binds PDCD10 and SMURF1/SMURF2.
SMURF1/SMURF2 inhibits RHOA/129346103 [RHOA] by ubiquitination.
RHOA/129346103 [RHOA] activates ROCK1/ROCK2.
ROCK1/ROCK2 activates MYL2 group (MYL2, MYL5, MYL7, MYL9, MYL10, MYL12B, MYL11) by phosphorylation.
MET inhibits CTNND1 and CTNNB1 by phosphorylation.
EGFR/ERBB2 inhibits CTNND1 and CTNNB1 by phosphorylation.
EGFR/ERBB2 acts indirectly on MAPK1/MAPK3.
MAPK1/MAPK3 acts indirectly on SNAI2.
FGFR1 acts indirectly on SNAI1.
TGFBR2/TGFBR1/129324534 [TGFBR2] acts indirectly on SNAI1 and the complex of SMAD4/129341987 [SMAD4] + SMAD3.
KRIT1 binds CCM2 and RAP1A/RAP1B.
RAP1A/RAP1B binds the complex of RASIP1 + RADIL.
ARHGAP29 binds RASIP1.
ARHGAP29 inhibits RHOA/129346103 [RHOA].
RASIP1 binds the complex of RASIP1 + RADIL.
MAP3K7 activates NLK/129340639 [NLK] by phosphorylation.

## Genes
NECTIN1 (129342021): nectin-1 [K06081]
NECTIN2 (129343342): nectin-2 isoform X1 [K06531]
NECTIN3 (129325696): nectin-3 isoform X1 [K06592]
NECTIN4 (129343492): nectin-4 [K06593]
PARD3 (129337468): partitioning defective 3 homolog [K04237]
SRC (129329995): proto-oncogene tyrosine-protein kinase Src [K05704; EC 2.7.10.2]
FARP2 (129331763): FERM, ARHGEF and pleckstrin domain-containing protein 2 [K06082]
129336259: cell division control protein 42 homolog [K04393]
CDC42 (129344557): cell division control protein 42 homolog isoform X1 [K04393]
RAC1 (129338335): ras-related C3 botulinum toxin substrate 1 isoform X1 [K04392]
RAC2 (129336046): ras-related C3 botulinum toxin substrate 2 [K07860]
RAC3 (129327373): ras-related C3 botulinum toxin substrate 3 isoform X1 [K07861]
WASL (129335474): actin nucleation-promoting factor WASL [K23612]
WAS (129346319): LOW QUALITY PROTEIN: actin nucleation-promoting factor WAS [K05747]
IQGAP1 (129345157): ras GTPase-activating-like protein IQGAP1 [K16848]
129338773: brain-specific angiogenesis inhibitor 1-associated protein 2-like [K05627]
BAIAP2 (129327358): brain-specific angiogenesis inhibitor 1-associated protein 2 isoform X1 [K05627]
WASF1 (129334295): actin-binding protein WASF1 [K05753]
WASF2 (129343114): actin-binding protein WASF2 [K05748]
129341583: actin-binding protein WASF3-like [K06083]
WASF3 (129326626): actin-binding protein WASF3 isoform X1 [K06083]
AFDN (129325968): afadin isoform X1 [K05702]
LMO7 (129325443): LIM domain only protein 7 isoform X1 [K06084]
129346332: afadin- and alpha-actinin-binding protein-like [K06085]
SSX2IP (129330481): afadin- and alpha-actinin-binding protein [K06085]
SORBS1 (129332821): sorbin and SH3 domain-containing protein 1 isoform X1 [K06086]
ACTN1 (129323722): alpha-actinin-1 isoform X1 [K05699]
ACTN4 (129343161): alpha-actinin-4 isoform X1 [K05699]
VCL (129332377): LOW QUALITY PROTEIN: vinculin [K05700]
TJP1 (129345417): tight junction protein ZO-1 isoform X1 [K05701]
129344298: B-cadherin-like [K05689]
CTNND1 (129325151): catenin delta-1 isoform X1 [K05690]
CTNNB1 (129337938): catenin beta-1 [K02105]
CTNNA2 (129336657): catenin alpha-2 [K05691]
CTNNA3 (129332728): catenin alpha-3 [K05691]
CTNNA1 (129344396): catenin alpha-1 [K05691]
129345268: actin, cytoplasmic type 5-like [K05692]
129345470: actin-3-like isoform X1 [K05692]
129345681: actin, cytoplasmic type 5 [K05692]
129345837: actin, clone 302-like [K05692]
129332080: actin, clone 302-like isoform X1 [K05692]
129326230: actin, cytoplasmic 1-like [K05692]
129332753: actin, clone 302-like isoform X1 [K05692]
ACTB (129338420): actin, cytoplasmic 1 [K05692]
ACTG1 (129327189): actin, cytoplasmic 2 [K05692]
129346103: transforming protein RhoA-like [K04513]
RHOA (129327313): transforming protein RhoA [K04513]
ACP1 (129328462): low molecular weight phosphotyrosine protein phosphatase isoform X1 [K14394; EC 3.1.3.2, 3.1.3.48]
PTPRM (129333448): receptor-type tyrosine-protein phosphatase mu isoform X1 [K05693; EC 3.1.3.48]
PTPRB (129335556): receptor-type tyrosine-protein phosphatase beta isoform X1 [K05694; EC 3.1.3.48]
PTPRF (129329844): receptor-type tyrosine-protein phosphatase F isoform X1 [K05695; EC 3.1.3.48]
PTPN1 (129330251): tyrosine-protein phosphatase non-receptor type 1 [K05696; EC 3.1.3.48]
PTPN6 (129345591): tyrosine-protein phosphatase non-receptor type 6 isoform X1 [K05697; EC 3.1.3.48]
PTPRJ (129324748): receptor-type tyrosine-protein phosphatase eta [K05698; EC 3.1.3.48]
CSNK2A1 (129330963): casein kinase II subunit alpha [K03097; EC 2.7.11.1]
CSNK2A2 (129344152): casein kinase II subunit alpha' [K03097; EC 2.7.11.1]
129333182: casein kinase II subunit alpha-like isoform X1 [K03097; EC 2.7.11.1]
CSNK2B (129328850): casein kinase II subunit beta [K03115]
TCF7 (129328416): transcription factor 7 isoform X1 [K02620]
TCF7L1 (129342060): transcription factor 7-like 1 [K04490]
TCF7L2 (129331736): transcription factor 7-like 2 isoform X1 [K04491]
LEF1 (129337067): lymphoid enhancer-binding factor 1 isoform X1 [K04492]
IGF1R (129345172): insulin-like growth factor 1 receptor [K05087; EC 2.7.10.1]
129330829: insulin receptor-like isoform X1 [K04527; EC 2.7.10.1]
MET (129335861): hepatocyte growth factor receptor [K05099; EC 2.7.10.1]
EGFR (129338046): epidermal growth factor receptor isoform X1 [K04361; EC 2.7.10.1]
ERBB2 (129340441): receptor tyrosine-protein kinase erbB-2 [K05083; EC 2.7.10.1]
FGFR1 (129342594): fibroblast growth factor receptor 1 isoform X1 [K04362; EC 2.7.10.1]
FER (129334289): tyrosine-protein kinase Fer [K08889; EC 2.7.10.2]
FYN (129327107): tyrosine-protein kinase Fyn isoform X1 [K05703; EC 2.7.10.2]
YES1 (129333187): tyrosine-protein kinase Yes [K05705; EC 2.7.10.2]
MAPK1 (129341079): mitogen-activated protein kinase 1 [K04371; EC 2.7.11.24]
MAPK3 (129338355): mitogen-activated protein kinase 3 [K04371; EC 2.7.11.24]
SNAI2 (129333426): zinc finger protein SNAI2 [K05706]
SNAI1 (129329631): zinc finger protein SNAI1 [K05707]
TGFBR1 (129337539): TGF-beta receptor type-1 [K04674; EC 2.7.11.30]
129324534: TGF-beta receptor type-2-like [K04388; EC 2.7.11.30]
TGFBR2 (129337633): TGF-beta receptor type-2 [K04388; EC 2.7.11.30]
SMAD3 (129345284): mothers against decapentaplegic homolog 3 [K23605]
SMAD4 (129334460): mothers against decapentaplegic homolog 4 isoform X1 [K04501]
129341987: mothers against decapentaplegic homolog 4-like [K04501]
CREBBP (129340604): CREB-binding protein isoform X1 [K04498; EC 2.3.1.48]
EP300 (129335504): histone acetyltransferase p300 [K04498; EC 2.3.1.48]
MAP3K7 (129326227): mitogen-activated protein kinase kinase kinase 7 isoform X1 [K04427; EC 2.7.11.25]
129340639: serine/threonine-protein kinase NLK2-like [K04468; EC 2.7.11.24]
NLK (129344533): serine/threonine-protein kinase NLK isoform X1 [K04468; EC 2.7.11.24]
CDH5 (129344317): cadherin-5 [K06533]
KRIT1 (129338032): krev interaction trapped protein 1 isoform X1 [K17705]
CCM2 (129337526): cerebral cavernous malformations 2 protein isoform X1 [K26416]
PDCD10 (129332763): programmed cell death protein 10 [K18269]
SMURF1 (129338507): E3 ubiquitin-protein ligase SMURF1 isoform X1 [K04678; EC 2.3.2.26]
SMURF2 (129327412): E3 ubiquitin-protein ligase SMURF2 [K04678; EC 2.3.2.26]
RAP1A (129330698): ras-related protein Rap-1A [K04353]
RAP1B (129335857): ras-related protein Rap-1b [K07836]
RASIP1 (129338193): ras-interacting protein 1 isoform X1 [K26417]
RADIL (129339022): ras-associating and dilute domain-containing protein [K26418]
ARHGAP29 (129329960): rho GTPase-activating protein 29 [K20644]
ROCK1 (129333079): rho-associated protein kinase 1 isoform X1 [K04514; EC 2.7.11.39]
ROCK2 (129323385): rho-associated protein kinase 2 [K17388; EC 2.7.11.39]
MYL2 (129341209): myosin regulatory light chain 2, ventricular/cardiac muscle isoform [K10351]
MYL5 (129334619): myosin light chain 5 [K12753]
MYL7 (129342398): myosin regulatory light chain 2, atrial isoform [K12754]
MYL9 (129329666): myosin regulatory light polypeptide 9 [K12755]
MYL10 (129344668): myosin regulatory light chain 10 [K12756]
MYL12B (129333140): myosin regulatory light chain 12B isoform X1 [K12757]
MYL11 (129338690): myosin regulatory light chain 11 [K12758]

## Related pathways
MAPK signaling pathway; Cytokine-cytokine receptor interaction; Wnt signaling pathway; TGF-beta signaling pathway; Tight junction; Regulation of actin cytoskeleton
